Organism: Lactobacillus hominis DSM 23910 = CRBIP 24.179. Proteins placed by automatic annotation (unreviewed entries).

Sub-pathway: L-homoserine from L-aspartate
Step 1 of 3: aspartate kinase (EC 2.7.2.4). Genes: BN55_03980 (I7L4Z5)
  L-aspartate + ATP = 4-phospho-L-aspartate + ADP [RHEA:23776]
Step 2 of 3: aspartate-semialdehyde dehydrogenase (EC 1.2.1.11). Genes: asd (BN55_03985, I7IVA1)
  L-aspartate 4-semialdehyde + phosphate + NADP(+) = 4-phospho-L-aspartate + NADPH + H(+) [RHEA:24284]
Step 3 of 3: homoserine dehydrogenase (EC 1.1.1.3). Genes: BN55_03995 (I7KG98)
  L-homoserine + NADP(+) = L-aspartate 4-semialdehyde + NADPH + H(+) [RHEA:15761]

Pathway: L-methionine biosynthesis via de novo pathway (amino-acid biosynthesis) in Lactobacillus hominis DSM 23910 = CRBIP 24.179.
